(R)-pantothenate biosynthesis in Flavobacterium alvei

Class: Cofactor biosynthesis. Proteins placed by automatic annotation (unreviewed entries).

Sub-pathway: (R)-pantoate from 3-methyl-2-oxobutanoate
Step 1 of 2: 3-methyl-2-oxobutanoate hydroxymethyltransferase (EC 2.1.2.11). Genes: panB (C3L50_03170, A0A2S5ADB9)
  (6R)-5,10-methylene-5,6,7,8-tetrahydrofolate + 3-methyl-2-oxobutanoate + H2O = 2-dehydropantoate + (6S)-5,6,7,8-tetrahydrofolate [RHEA:11824]

Sub-pathway: beta-alanine from L-aspartate
Step 1 of 1: aspartate 1-decarboxylase (EC 4.1.1.11). Genes: panD (C3L50_05550, A0A2S5ACI2)
  L-aspartate + H(+) = beta-alanine + CO2 [RHEA:19497]

Sub-pathway: (R)-pantothenate from (R)-pantoate and beta-alanine
Step 1 of 1: pantoate--beta-alanine ligase (AMP-forming) (EC 6.3.2.1). Genes: panC (C3L50_05555, A0A2S5ADD7)
  (R)-pantoate + beta-alanine + ATP = (R)-pantothenate + AMP + diphosphate + H(+) [RHEA:10912]
